A KEGG organism pathway
Organism: Halobacterium litoreum (Prokaryotes > Archaea > Methanobacteriota > Halobacterium)
Projected from a reference pathway through KEGG orthologs, so not all of it need apply to this organism.

Reaction sequence 1 (genes listed for only part of it):
1) D-Glucose 1-phosphate => dTDP-glucose. dTTP + D-Glucose 1-phosphate <=> Diphosphate + dTDP-glucose (R02328, EC 2.7.7.24). Catalysed by glucose-1-phosphate thymidylyltransferase: LT972_06900, LT972_06960, LT972_10860; UDP-N-acetylglucosamine diphosphorylase / glucose-1-phosphate thymidylyltransferase / UDP-N-acetylgalactosamine diphosphorylase / glucosamine-1-phosphate N-acetyltransferase / galactosamine-1-phosphate N-acetyltransferase: LT972_05190, LT972_06675, LT972_06685.
2) dTDP-glucose => dTDP-4-oxo-6-deoxy-D-glucose. dTDP-glucose <=> dTDP-4-oxo-6-deoxy-D-glucose + H2O (R06513, EC 4.2.1.46). Catalysed by dTDP-glucose 4,6-dehydratase: rfbB (LT972_06895).
3) dTDP-4-oxo-6-deoxy-D-glucose => dTDP-4-dehydro-beta-L-rhamnose. Reaction R06514. No gene is listed for this step.
4) dTDP-4-dehydro-beta-L-rhamnose => dTDP-L-rhamnose. Reaction R02777. No gene is listed for this step.

Further reactions:
- D-Glucose 1-phosphate <=> D-Glucose 6-phosphate (R08639, EC 5.4.2.2). Catalysed by phosphomannomutase / phosphoglucomutase: glmM (LT972_00335).
- 1D-myo-Inositol 3-phosphate => myo-Inositol. 1D-myo-Inositol 3-phosphate + H2O <=> myo-Inositol + Orthophosphate (R01187, EC 3.1.3.25). Catalysed by myo-inositol-1(or 4)-monophosphatase: LT972_01920, LT972_04370.
- D-Glucose => D-Glucose 6-phosphate. ATP + D-Glucose <=> ADP + D-Glucose 6-phosphate (R00299, EC 2.7.1.2). Catalysed by glucokinase: LT972_12700.

Name of this pathway: Streptomycin biosynthesis - Halobacterium litoreum
KEGG pathway hlu00521
Class: Metabolism > Biosynthesis of other secondary metabolites

Streptomycin is an aminocyclitol-aminoglycoside antibiotic produced by Streptomyces griseus. Streptomycin consists of aminocyclitol (streptidine), 6-deoxyhexose (streptose), and N-methyl-L-glucosamine moieties, which are formed by independent biosynthetic pathways. All of the moieties are derived from D-glucose. The streptidine moiety is synthesized via myo-inositol, which is then oxidized at C-1 and transaminated to give scyllo-inosamine. After phosphorylation, the compound is transamidinated by arginine. The same procedure is repeated at the C-3 position. The streptose moiety is made from D-glucose via a dTDP-glucose pathway. The exact biosynthetic route for the N-methyl-L-glucosamine moiety is unknown, though the biosynthetic gene cluster have been proposed.
